A KEGG organism pathway
Organism: Minisyncoccus archaeiphilus (Prokaryotes > Bacteria > Bacteria incertae sedis > Minisyncoccus)
The steps and any description are KEGG's general ones. This genome's genes are matched to them by orthology.
Only part of this genome's gene assignments is listed here.

## Reactions
3-Phospho-D-glycerate => 3-Phospho-D-glyceroyl phosphate. ATP + 3-Phospho-D-glycerate <=> ADP + 3-Phospho-D-glyceroyl phosphate (R01512, EC 2.7.2.3). Catalysed by phosphoglycerate kinase: MNSC_12550.
3-Phospho-D-glyceroyl phosphate => D-Glyceraldehyde 3-phosphate. D-Glyceraldehyde 3-phosphate + Orthophosphate + NAD+ <=> 3-Phospho-D-glyceroyl phosphate + NADH + H+ (R01061, EC 1.2.1.12). Catalysed by glyceraldehyde 3-phosphate dehydrogenase (phosphorylating): gap (MNSC_12200).
D-Glyceraldehyde 3-phosphate <=> Glycerone phosphate (R01015, EC 5.3.1.1). Catalysed by triosephosphate isomerase (TIM): tpiA (MNSC_06200).

Name of this pathway: Carbon fixation in photosynthetic organisms - Minisyncoccus archaeiphilus
KEGG pathway marw00710
Class: Metabolism > Energy metabolism
